L-threonine biosynthesis in Hymenobacter nivis

Class: Amino-acid biosynthesis. Proteins placed by automatic annotation (unreviewed entries).

Sub-pathway: L-threonine from L-aspartate
Step 1 of 5: aspartate kinase (EC 2.7.2.4). Genes: DDQ68_03470 (A0A2Z3GTB9), EAH73_10940 (A0A502GVB6)
  L-aspartate + ATP = 4-phospho-L-aspartate + ADP [RHEA:23776]
Step 1 of 5: aspartate kinase (EC 2.7.2.4); homoserine dehydrogenase (EC 1.1.1.3). Genes: DDQ68_15790 (A0A2Z3GQX3), EAH73_17650 (A0A502GMZ4)
  L-aspartate + ATP = 4-phospho-L-aspartate + ADP [RHEA:23776]
  L-homoserine + NAD(+) = L-aspartate 4-semialdehyde + NADH + H(+) [RHEA:15757]
  L-homoserine + NADP(+) = L-aspartate 4-semialdehyde + NADPH + H(+) [RHEA:15761]
Step 2 of 5: aspartate-semialdehyde dehydrogenase (EC 1.2.1.11). Genes: asd (DDQ68_13345, A0A2Z3GNE7), asd (EAH73_15650, A0A502GSI2)
  L-aspartate 4-semialdehyde + phosphate + NADP(+) = 4-phospho-L-aspartate + NADPH + H(+) [RHEA:24284]
Step 4 of 5: homoserine kinase (EC 2.7.1.39). Genes: thrB (DDQ68_15785, A0A2Z3GRW7), thrB (EAH73_17655, A0A502GPP8)
  L-homoserine + ATP = O-phospho-L-homoserine + ADP + H(+) [RHEA:13985]
